Molybdopterin biosynthesis in Lomentospora prolificans

Class: Cofactor biosynthesis. Proteins placed by automatic annotation (unreviewed entries).

Member: molybdopterin synthase (EC 2.8.1.12). Genes: cnxH (jhhlp_004170, A0A2N3NAU0)
  2 [molybdopterin-synthase sulfur-carrier protein]-C-terminal-Gly-aminoethanethioate + cyclic pyranopterin phosphate + H2O = molybdopterin + 2 [molybdopterin-synthase sulfur-carrier protein]-C-terminal Gly-Gly + 2 H(+) [RHEA:26333]
Member: molybdopterin molybdotransferase (EC 2.10.1.1); molybdopterin adenylyltransferase (EC 2.7.7.75). Genes: jhhlp_003618 (A0A2N3N993), jhhlp_002513 (A0A2N3NE53)
  adenylyl-molybdopterin + molybdate = Mo-molybdopterin + AMP + H(+) [RHEA:35047]
  molybdopterin + ATP + H(+) = adenylyl-molybdopterin + diphosphate [RHEA:31331]
Member: molybdopterin-synthase adenylyltransferase (EC 2.7.7.80); molybdopterin synthase sulfurtransferase (EC 2.8.1.11). Genes: uba4 (jhhlp_007040, A0A2N3N1K8)
  [molybdopterin-synthase sulfur-carrier protein]-C-terminal Gly-Gly + ATP + H(+) = [molybdopterin-synthase sulfur-carrier protein]-C-terminal Gly-Gly-AMP + diphosphate [RHEA:43616]
  [molybdopterin-synthase sulfur-carrier protein]-C-terminal Gly-Gly-AMP + S-sulfanyl-L-cysteinyl-[cysteine desulfurase] + AH2 = [molybdopterin-synthase sulfur-carrier protein]-C-terminal-Gly-aminoethanethioate + L-cysteinyl-[cysteine desulfurase] + A + AMP + 2 H(+) [RHEA:48612]
Member: cyclic pyranopterin monophosphate synthase (EC 4.6.1.17); GTP 3',8-cyclase (EC 4.1.99.22). Genes: jhhlp_000272 (A0A2N3NKL7)
  (8S)-3',8-cyclo-7,8-dihydroguanosine 5'-triphosphate = cyclic pyranopterin phosphate + diphosphate [RHEA:49580]
  GTP + AH2 + S-adenosyl-L-methionine = (8S)-3',8-cyclo-7,8-dihydroguanosine 5'-triphosphate + 5'-deoxyadenosine + L-methionine + A + H(+) [RHEA:49576]
Other members. Genes: cnxG (jhhlp_007094, A0A2N3N1N7)
